(R)-pantothenate biosynthesis in Psittacicella melopsittaci

Class: Cofactor biosynthesis. Proteins placed by automatic annotation (unreviewed entries).

Sub-pathway: (R)-pantoate from 3-methyl-2-oxobutanoate
Step 2 of 2: 2-dehydropantoate 2-reductase (EC 1.1.1.169). Genes: CJP74_05095 (A0A3A1Y3K5), CJP74_05820 (A0A3A1Y774)
  (R)-pantoate + NADP(+) = 2-dehydropantoate + NADPH + H(+) [RHEA:16233]
